Tyrosine, Tryptophan, and Phenylalanine Metabolism in Arachidicoccus rhizosphaerae Vu 144
Subsystem of EMBL GEMs Arachidicoccus rhizosphaerae Vu 144, a genome-scale metabolic model of Arachidicoccus rhizosphaerae Vu 144. It holds 21 reactions and 22 genes.
The model file names no subsystems; reactions are grouped by the subsystem or pathway that their identifiers have in BiGG, VMH, KEGG or MetaCyc, so a group may be only a fragment of its pathway.

1. 3-deoxy-D-arabino-heptulosonate 7-phosphate synthetase (DDPA), EC 2.5.1.54
   D-Erythrose 4-phosphate + H2O + Phosphoenolpyruvate -> 2-Dehydro-3-deoxy-D-arabino-heptonate 7-phosphate + Phosphate  (cytosol)
   Genes: WP_091393308.1

2. 3-dehydroquinate synthase (DHQS), EC 4.2.3.4
   2-Dehydro-3-deoxy-D-arabino-heptonate 7-phosphate -> 3-Dehydroquinate + Phosphate  (cytosol)
   Genes: WP_091393310.1

3. 3-dehydroquinate dehydratase, irreversible (DHQTi), EC 4.2.1.10
   3-Dehydroquinate -> 3-Dehydroshikimate + H2O  (cytosol)
   Genes: WP_091393310.1 or WP_091401159.1

4. Shikimate dehydrogenase (SHK3Dr), EC 1.1.1.282
   3-Dehydroshikimate + H+ + NADPH <-> NADP+ + Shikimate  (cytosol)
   Genes: WP_091393310.1 or WP_091397114.1

5. Shikimate kinase (SHKK), EC 2.7.1.71
   ATP + Shikimate -> ADP + H+ + Shikimate 5-phosphate  (cytosol)
   Genes: WP_091393310.1 or WP_091399015.1

6. 3-phosphoshikimate 1-carboxyvinyltransferase (PSCVT), EC 2.5.1.19
   Phosphoenolpyruvate + Shikimate 5-phosphate <-> 5-O-(1-Carboxyvinyl)-3-phosphoshikimate + Phosphate  (cytosol)
   Genes: WP_091393310.1 or WP_091393312.1

7. Chorismate synthase (CHORS), EC 4.2.3.5
   5-O-(1-Carboxyvinyl)-3-phosphoshikimate -> Chorismate + Phosphate  (cytosol)
   Genes: WP_091393318.1

8. Anthranilate synthase (ANS), EC 4.1.3.27
   Chorismate + L-Glutamine -> Anthranilate + L-Glutamate + H+ + Pyruvate  (cytosol)
   Genes: WP_091394025.1 or WP_091394280.1 or (WP_091394022.1 and WP_091394280.1) or (WP_091398736.1 and WP_091398738.1)

9. Anthranilate phosphoribosyltransferase (ANPRT), EC 2.4.2.18
   Anthranilate + 5-Phospho-alpha-D-ribose 1-diphosphate -> Diphosphate + N-(5-Phospho-D-ribosyl)anthranilate  (cytosol)
   Genes: WP_091394025.1 or WP_091394280.1

10. Phosphoribosylanthranilate isomerase (irreversible) (PRAIi), EC 5.3.1.24
   N-(5-Phospho-D-ribosyl)anthranilate -> 1-(2-Carboxyphenylamino)-1-deoxy-D-ribulose 5-phosphate  (cytosol)
   Genes: WP_091394030.1

11. Indole-3-glycerol-phosphate synthase (IGPS), EC 4.1.1.48
   1-(2-Carboxyphenylamino)-1-deoxy-D-ribulose 5-phosphate + H+ -> C'-(3-Indolyl)-glycerol 3-phosphate + CO2 + H2O  (cytosol)
   Genes: WP_091394027.1

12. Tryptophan synthase (indoleglycerol phosphate) (TRPS1), EC 4.2.1.20
   C'-(3-Indolyl)-glycerol 3-phosphate + L-Serine -> Glyceraldehyde 3-phosphate + H2O + L-Tryptophan  (cytosol)
   Genes: WP_091394037.1 or (WP_091394035.1 and WP_091394037.1)

13. Tryptophan synthase (indoleglycerol phosphate) (TRPS3), EC 4.2.1.20
   C'-(3-Indolyl)-glycerol 3-phosphate -> Glyceraldehyde 3-phosphate + Indole  (cytosol)
   Genes: WP_091394037.1

14. Tryptophan synthase (indole) (TRPS2), EC 4.2.1.20
   Indole + L-Serine -> H2O + L-Tryptophan  (cytosol)
   Genes: WP_091394035.1

15. Phenylalanine transaminase (PHETA1), EC 2.6.1.9
   2-Oxoglutarate + L-Phenylalanine <-> L-Glutamate + Phenylpyruvate  (cytosol)
   Genes: WP_091391939.1 or WP_091393303.1 or WP_091399232.1 or WP_091399644.1

16. Tyrosine transaminase (TYRTA), EC 2.6.1.1, 2.6.1.5, 2.6.1.57
   2-Oxoglutarate + L-Tyrosine <-> 3-(4-Hydroxyphenyl)pyruvate + L-Glutamate  (cytosol)
   Genes: WP_091391939.1 or WP_091393303.1 or WP_091399644.1

17. Indolepyruvate ferredoxin oxidoreductase (hydroxyphenylpyvurate) (IOR3b)
   3-(4-Hydroxyphenyl)pyruvate + CoA + Ferredoxin (oxidized form 4:2) <-> CO2 + H+ + 4 Hydroxyphenylacetyl CoA C29H42N7O18P3S + Ferredoxin (reduced form 4:2)  (cytosol)

18. Indolepyruvate ferredoxin oxidoreductase (phenylpyvurate) (IOR2b)
   CoA + Phenylpyruvate + Ferredoxin (oxidized form 4:2) <-> CO2 + H+ + Phenylacetyl-CoA + Ferredoxin (reduced form 4:2)  (cytosol)

19. Chorismate mutase (CHORM), EC 5.4.99.5
   Chorismate -> Prephenate  (cytosol)
   Genes: WP_091393302.1 or WP_091393308.1

20. Prephenate dehydrogenase (PPND), EC 1.3.1.12
   NAD+ + Prephenate -> 3-(4-Hydroxyphenyl)pyruvate + CO2 + NADH  (cytosol)
   Genes: WP_091393625.1

21. Prephenate dehydratase (PPNDH), EC 4.2.1.91
   H+ + Prephenate -> CO2 + H2O + Phenylpyruvate  (cytosol)
   Genes: WP_091393302.1

Genes: WP_091394025.1, WP_091394280.1, WP_091394022.1, WP_091398736.1, WP_091398738.1, WP_091393302.1, WP_091393308.1, WP_091393318.1, WP_091393310.1, WP_091401159.1, WP_091394027.1, WP_091391939.1, WP_091393303.1, WP_091399232.1, WP_091399644.1, WP_091393625.1, WP_091394030.1, WP_091393312.1, WP_091397114.1, WP_091399015.1, WP_091394037.1, WP_091394035.1